EMBL GEMs Idiomarina xiamenensis 10 D 4: Tyrosine, Tryptophan, and Phenylalanine Metabolism
Organism: Idiomarina xiamenensis 10 D 4
20 reactions and 15 genes.
The model file names no subsystems; reactions are grouped by the subsystem or pathway that their identifiers have in BiGG, VMH, KEGG or MetaCyc, so a group may be only a fragment of its pathway.

reaction | equation | compartment | EC | gene rule | PMID
DDPA: 3-deoxy-D-arabino-heptulosonate 7-phosphate synthetase | D-Erythrose 4-phosphate + H2O + Phosphoenolpyruvate → 2-Dehydro-3-deoxy-D-arabino-heptonate 7-phosphate + Phosphate | cytosol | 2.5.1.54 | WP_008487401.1 | -
DHQS: 3-dehydroquinate synthase | 2-Dehydro-3-deoxy-D-arabino-heptonate 7-phosphate → 3-Dehydroquinate + Phosphate | cytosol | 4.2.3.4 | WP_008489505.1 | -
DHQTi: 3-dehydroquinate dehydratase, irreversible | 3-Dehydroquinate → 3-Dehydroshikimate + H2O | cytosol | 4.2.1.10 | WP_008488303.1 | -
SHK3Dr: Shikimate dehydrogenase | 3-Dehydroshikimate + H+ + NADPH ⇌ NADP+ + Shikimate | cytosol | 1.1.1.282 | WP_008488877.1 | -
SHKK: Shikimate kinase | ATP + Shikimate → ADP + H+ + Shikimate 5-phosphate | cytosol | 2.7.1.71 | WP_008489506.1 | -
PSCVT: 3-phosphoshikimate 1-carboxyvinyltransferase | Phosphoenolpyruvate + Shikimate 5-phosphate ⇌ 5-O-(1-Carboxyvinyl)-3-phosphoshikimate + Phosphate | cytosol | 2.5.1.19 | - | -
CHORS: Chorismate synthase | 5-O-(1-Carboxyvinyl)-3-phosphoshikimate → Chorismate + Phosphate | cytosol | 4.2.3.5 | - | -
ANS: Anthranilate synthase | Chorismate + L-Glutamine → Anthranilate + L-Glutamate + H+ + Pyruvate | cytosol | 4.1.3.27 | WP_008488460.1 and WP_008488462.1 | -
ANPRT: Anthranilate phosphoribosyltransferase | Anthranilate + 5-Phospho-alpha-D-ribose 1-diphosphate → Diphosphate + N-(5-Phospho-D-ribosyl)anthranilate | cytosol | 2.4.2.18 | WP_008488462.1 | -
PRAIi: Phosphoribosylanthranilate isomerase (irreversible) | N-(5-Phospho-D-ribosyl)anthranilate → 1-(2-Carboxyphenylamino)-1-deoxy-D-ribulose 5-phosphate | cytosol | 5.3.1.24 | - | -
IGPS: Indole-3-glycerol-phosphate synthase | 1-(2-Carboxyphenylamino)-1-deoxy-D-ribulose 5-phosphate + H+ → C'-(3-Indolyl)-glycerol 3-phosphate + CO2 + H2O | cytosol | 4.1.1.48 | - | -
TRPS1: Tryptophan synthase (indoleglycerol phosphate) | C'-(3-Indolyl)-glycerol 3-phosphate + L-Serine → Glyceraldehyde 3-phosphate + H2O + L-Tryptophan | cytosol | 4.2.1.20 | WP_008488465.1 and WP_008488466.1 | -
TRPS3: Tryptophan synthase (indoleglycerol phosphate) | C'-(3-Indolyl)-glycerol 3-phosphate → Glyceraldehyde 3-phosphate + Indole | cytosol | 4.2.1.20 | WP_008488465.1 and WP_008488466.1 | -
TRPS2: Tryptophan synthase (indole) | Indole + L-Serine → H2O + L-Tryptophan | cytosol | 4.2.1.20 | WP_008488465.1 and WP_008488466.1 | -
PHETA1: Phenylalanine transaminase | 2-Oxoglutarate + L-Phenylalanine ⇌ L-Glutamate + Phenylpyruvate | cytosol | 2.6.1.9 | WP_008487345.1 or WP_008488099.1 or WP_008488458.1 or WP_008489880.1 | -
TYRTA: Tyrosine transaminase | 2-Oxoglutarate + L-Tyrosine ⇌ 3-(4-Hydroxyphenyl)pyruvate + L-Glutamate | cytosol | 2.6.1.1, 2.6.1.5, 2.6.1.57 | WP_008487345.1 or WP_008488099.1 or WP_008489880.1 | -
CHORM: Chorismate mutase | Chorismate → Prephenate | cytosol | 5.4.99.5 | WP_008488427.1 or WP_008488785.1 | -
PPND: Prephenate dehydrogenase | NAD+ + Prephenate → 3-(4-Hydroxyphenyl)pyruvate + CO2 + NADH | cytosol | 1.3.1.12 | WP_008488427.1 | -
PPNDH: Prephenate dehydratase | H+ + Prephenate → CO2 + H2O + Phenylpyruvate | cytosol | 4.2.1.91 | WP_008488785.1 | -
INDPYRD: Indole 3 pyruvate decarboxylase | H+ + Indolepyruvate ⇌ CO2 + Indole 3 acetaldehyde | cytosol | 4.1.1.74 | - | -